L-methionine biosynthesis via salvage pathway in Mesobacillus persicus

Class: Amino-acid biosynthesis. Proteins placed by automatic annotation (unreviewed entries).

Sub-pathway: S-methyl-5-thio-alpha-D-ribose 1-phosphate from S-methyl-5'-thioadenosine (hydrolase route)
Step 1 of 2: adenosylhomocysteine nucleosidase (EC 3.2.2.9); methylthioadenosine nucleosidase (EC 3.2.2.16). Genes: mtnN (SAMN05192533_102130, A0A1H7XDG2)
  S-methyl-5'-thioadenosine + H2O = 5-(methylsulfanyl)-D-ribose + adenine [RHEA:13617]
  5'-deoxyadenosine + H2O = 5-deoxy-D-ribose + adenine [RHEA:29859]
  S-adenosyl-L-homocysteine + H2O = S-(5-deoxy-D-ribos-5-yl)-L-homocysteine + adenine [RHEA:17805]
